One subsystem of Gut microbiome atlas model msp_0058, a genome-scale metabolic model of [Ruminococcus] gnavus (metagenomic species pangenome msp_0058): 11 reactions.
The model file names no subsystems; reactions are grouped by the subsystem or pathway that their identifiers have in BiGG, VMH, KEGG or MetaCyc, so a group may be only a fragment of its pathway.

- 2 Pyruvate + H+ -> CO2 + ALCTT in the cytosol. 2-Acetolactate pyruvate-lyase (carboxylating) (EC 2.2.1.6, 4.1.3.18), no gene assigned.
- NADPH + H+ + ALCTT -> NADP + 2,3-Dihydroxy-isovalerate in the cytosol. 2,3-Dihydroxy-3-methylbutanoate:NADP+ oxidoreductase (isomerizing) (EC 1.1.1.86), no gene assigned.
- 2,3-Dihydroxy-isovalerate -> H2O + 3-Methyl-2-oxobutanoate in the cytosol. 2,3-Dihydroxy-3-methylbutanoate hydro-lyase (EC 4.2.1.9), no gene assigned.
- ATP + Pantetheine -> ADP + Phosphopantetheine in the cytosol. ATP:pantothenate 4'-phosphotransferase (EC 2.7.1.33, 2.7.1.34), no gene assigned.
- ATP + Phosphopantetheine <-> PPi + Dephospho-CoA in the cytosol. ATP:pantetheine-4'-phosphate adenylyltransferase (EC 2.7.7.3), no gene assigned.
- ATP + Dephospho-CoA -> ADP + CoA in the cytosol. ATP:dephospho-CoA 3'-phosphotransferase (EC 2.7.1.24), no gene assigned.
- ATP + N-Pantothenoylcysteine <-> ADP + (R)-4'-Phosphopantothenoyl-L-cysteine in the cytosol. ATP:pantothenate 4'-phosphotransferase (EC 2.7.1.33), no gene assigned.
- H+ + (R)-4'-Phosphopantothenoyl-L-cysteine -> CO2 + Phosphopantetheine in the cytosol. N-[(R)-4'-Phosphopantothenoyl]-L-cysteine carboxy-lyase (EC 4.1.1.36), no gene assigned.
- CoA + apo-ACP -> Adenosine 3-5-bisphosphate + ACP in the cytosol. CoA:apo-[acyl-carrier-protein] pantetheinephosphotransferase (EC 2.7.8.7), no gene assigned.
- ATP + PAN -> ADP + 4-phosphopantothenate in the cytosol. ATP:pantothenate 4'-phosphotransferase (EC 2.7.1.33), no gene assigned.
- CTP + L-Cysteine + 4-phosphopantothenate -> PPi + CMP + (R)-4'-Phosphopantothenoyl-L-cysteine in the cytosol. phosphopantothenate-cysteine ligase (EC 6.3.2.5), no gene assigned.

Subsystem: Pantothenate and CoA biosynthesis